Tryptophan metabolism - Draconibacterium halophilum
KEGG pathway drc00380
Organism: Draconibacterium halophilum (Prokaryotes > Bacteria > Bacteroidota > Draconibacterium)
Projected from a reference pathway through KEGG orthologs, so not all of it need apply to this organism.
Only part of this genome's gene assignments is listed here.
Class: Metabolism > Amino acid metabolism

Reactions
* 3-Hydroxy-L-kynurenine => 3-Hydroxyanthranilate. 3-Hydroxy-L-kynurenine + H2O <=> 3-Hydroxyanthranilate + L-Alanine (R02668, EC 3.7.1.3). Catalysed by kynureninase: kynU (G0Q07_17835).
* L-Formylkynurenine => Formylanthranilate. L-Formylkynurenine + H2O <=> Formylanthranilate + L-Alanine (R03936, EC 3.7.1.3). Catalysed by kynureninase: kynU.
* L-Kynurenine => Anthranilate. L-Kynurenine + H2O <=> Anthranilate + L-Alanine (R00987, EC 3.7.1.3). Catalysed by kynureninase: kynU.
* 2-Oxoadipate => Glutaryl-CoA. 2-Oxoadipate + CoA + NAD+ <=> Glutaryl-CoA + CO2 + NADH + H+ (R01933, EC 1.2.1.-). Catalysed by dihydrolipoyl dehydrogenase: lpdA (G0Q07_06045), lpdA (G0Q07_07830), lpdA (G0Q07_15875).
